ABC transporters - Candidatus Andeanibacterium colombiense
KEGG pathway acob02010
Organism: Candidatus Andeanibacterium colombiense (Prokaryotes > Bacteria > Alphaproteobacteria > Andeanibacterium)
Derived from the reference map by orthology, which does not show that the pathway is active here.
Class: Environmental Information Processing > Membrane transport

The ATP-binding cassette (ABC) transporters form one of the largest known protein families, and are widespread in bacteria, archaea, and eukaryotes. They couple ATP hydrolysis to active transport of a wide variety of substrates such as ions, sugars, lipids, sterols, peptides, proteins, and drugs. The structure of a prokaryotic ABC transporter usually consists of three components; typically two integral membrane proteins each having six transmembrane segments, two peripheral proteins that bind and hydrolyze ATP, and a periplasmic (or lipoprotein) substrate-binding protein. Many of the genes for the three components form operons as in fact observed in many bacterial and archaeal genomes. On the other hand, in a typical eukaryotic ABC transporter, the membrane spanning protein and the ATP-binding protein are fused, forming a multi-domain protein with the membrane-spanning domain (MSD) and the nucleotide-binding domain (NBD).

Interactions and regulation (reference wiring, genes placed by orthology):
Key: -> activation, -| inhibition, => induced expression, =| repressed expression, --- binding, -+- dissociation, ..> indirect effect, -/- lost interaction, ... state change.
Orthophosphate is linked to the complex of pstB + pstA + pstC + P0Y56_02360 [pstS] (relation type not given)
Molybdate is linked to the complex of P0Y56_04030 [modC] + modB + modA (relation type not given)
Lipoprotein is linked to the complex of P0Y56_00845 [lolD] + P0Y56_00840 [lolC_E_F] (relation type not given)
Lipopolysaccharide is linked to the complex of lptB + lptG + lptF (relation type not given)
Heme is linked to the complex of ccmA + P0Y56_07075 [ccmB] + ccmC (relation type not given)
Betaine/Choline/L-Proline is linked to P0Y56_05850 [opuC] (relation type not given)
Oligopeptide is linked to P0Y56_11190 [oppA] (relation type not given)
Phospholipid is linked to the complex of P0Y56_07475 [mlaF] + P0Y56_07480 [mlaE] + P0Y56_07470 [mlaD] (relation type not given)

Genes:
modA (P0Y56_04040): molybdate ABC transporter substrate-binding protein [K02020]
modB (P0Y56_04035): molybdate ABC transporter permease subunit [K02018]
P0Y56_04030: ATP-binding cassette domain-containing protein [K02017; EC 7.3.2.5]
P0Y56_05850: ABC transporter permease/substrate-binding protein [K05845]
P0Y56_07470: MlaD family protein [K02067]
P0Y56_07480: ABC transporter permease [K02066]
P0Y56_07475: ATP-binding cassette domain-containing protein [K02065]
P0Y56_02360: substrate-binding domain-containing protein [K02040]
pstC (P0Y56_02365): phosphate ABC transporter permease subunit PstC [K02037]
pstA (P0Y56_02370): phosphate ABC transporter permease PstA [K02038]
pstB (P0Y56_02375): phosphate ABC transporter ATP-binding protein PstB [K02036; EC 7.3.2.1]
P0Y56_11190: ABC transporter substrate-binding protein [K15580]
P0Y56_00840: lipoprotein-releasing ABC transporter permease subunit [K09808]
P0Y56_00845: ABC transporter ATP-binding protein [K09810; EC 7.6.2.-]
ccmC (P0Y56_00220): heme ABC transporter permease CcmC [K02195]
P0Y56_07075: heme exporter protein CcmB [K02194]
ccmA (P0Y56_07070): heme ABC exporter ATP-binding protein CcmA [K02193; EC 7.6.2.5]
lptF (P0Y56_07895): LPS export ABC transporter permease LptF [K07091]
lptG (P0Y56_07900): LPS export ABC transporter permease LptG [K11720]
lptB (P0Y56_11630): LPS export ABC transporter ATP-binding protein [K06861; EC 7.5.2.5]
P0Y56_08450: cell division protein [K09811]
ftsE (P0Y56_08455): cell division ATP-binding protein FtsE [K09812]
P0Y56_13360: ABC transporter ATP-binding protein/permease [K24821]
P0Y56_06155: ATP-binding cassette domain-containing protein [K16012]
cydD (P0Y56_06150): thiol reductant ABC exporter subunit CydD [K16013]
P0Y56_08900: ATP-binding cassette domain-containing protein [K02471]
